Protoporphyrin-IX biosynthesis in Diaphorobacter ruginosibacter

Class: Porphyrin-containing compound metabolism. Proteins placed by automatic annotation (unreviewed entries).

Sub-pathway: 5-aminolevulinate from L-glutamyl-tRNA(Glu)
Step 1 of 2: glutamyl-tRNA reductase (EC 1.2.1.70). Genes: hemA (H9K76_04835, A0A7G9RRG4)
  (S)-4-amino-5-oxopentanoate + tRNA(Glu) + NADP(+) = L-glutamyl-tRNA(Glu) + NADPH + H(+) [RHEA:12344]
Step 2 of 2: glutamate-1-semialdehyde 2,1-aminomutase (EC 5.4.3.8). Genes: hemL (H9K76_19275, A0A7G9RM19)
  (S)-4-amino-5-oxopentanoate = 5-aminolevulinate [RHEA:14265]

Sub-pathway: coproporphyrinogen-III from 5-aminolevulinate
Step 1 of 4: porphobilinogen synthase (EC 4.2.1.24). Genes: hemB (H9K76_00775, A0A7G9RPE7)
  2 5-aminolevulinate = porphobilinogen + 2 H2O + H(+) [RHEA:24064]
Step 2 of 4: hydroxymethylbilane synthase (EC 2.5.1.61). Genes: hemC (H9K76_06540, A0A7G9RSB6)
  4 porphobilinogen + H2O = hydroxymethylbilane + 4 NH4(+) [RHEA:13185]
Step 4 of 4: uroporphyrinogen decarboxylase (EC 4.1.1.37). Genes: hemE (H9K76_22625, A0A7G9RNP5)
  uroporphyrinogen III + 4 H(+) = coproporphyrinogen III + 4 CO2 [RHEA:19865]

Sub-pathway: protoporphyrinogen-IX from coproporphyrinogen-III (AdoMet route)
Step 1 of 1: coproporphyrinogen dehydrogenase (EC 1.3.98.3). Genes: hemN (H9K76_15965, A0A7G9RKE2)
  coproporphyrinogen III + 2 S-adenosyl-L-methionine = protoporphyrinogen IX + 2 5'-deoxyadenosine + 2 L-methionine + 2 CO2 [RHEA:15425]

Sub-pathway: protoporphyrinogen-IX from coproporphyrinogen-III (O2 route)
Step 1 of 1: coproporphyrinogen oxidase (EC 1.3.3.3). Genes: hemF (H9K76_10540, A0A7G9RU98)
  coproporphyrinogen III + O2 + 2 H(+) = protoporphyrinogen IX + 2 CO2 + 2 H2O [RHEA:18257]

Sub-pathway: protoporphyrin-IX from protoporphyrinogen-IX
Step 1 of 1. Genes: H9K76_00780 (A0A7G9RPE8)
  protoporphyrinogen IX + 3 A = protoporphyrin IX + 3 AH2 [RHEA:62000]
